Drain reactions (Alcohols) in Aspergillus oryzae
Subsystem of Aor_draft (panAsp-GEM), a genome-scale metabolic model of Aspergillus oryzae. It holds 9 reactions.

Boundary reactions, cytoplasm, leaves the system: methanol; ethanol; glycerol; erythritol; D-arabinitol; xylitol; galactitol; D-mannitol; D-sorbitol.